K4CC92
Organism: Solanum lycopersicum

Receptors in cell-cell communication lists:
K4B675: listed by PlantPhoneDB; from orthologs
K4BAK2: listed by PlantPhoneDB; from orthologs
K4BM20: listed by PlantPhoneDB; from orthologs
K4BM21: listed by PlantPhoneDB; from orthologs
K4C867: listed by PlantPhoneDB; from orthologs
K4DA99: listed by PlantPhoneDB; from orthologs
K4DEX4: listed by PlantPhoneDB; from orthologs
PIP2;4: listed by PlantPhoneDB; from orthologs
Q9SDZ6: listed by PlantPhoneDB; from orthologs